Ubiquinone biosynthesis in Sedimenticola selenatireducens

Class: Cofactor biosynthesis. Proteins placed by automatic annotation (unreviewed entries).

Member: chorismate lyase (EC 4.1.3.40). Genes: ubiC (FHP88_13635, A0A558DYY8)
  chorismate = 4-hydroxybenzoate + pyruvate [RHEA:16505]
Member: 4-hydroxybenzoate polyprenyltransferase (EC 2.5.1.39). Genes: ubiA (FHP88_13640, A0A558DYZ6)
  all-trans-octaprenyl diphosphate + 4-hydroxybenzoate = 4-hydroxy-3-(all-trans-octaprenyl)benzoate + diphosphate [RHEA:27782]
Member: 2-methoxy-6-polyprenyl-1,4-benzoquinol methylase (EC 2.1.1.201); demethylmenaquinone methyltransferase (EC 2.1.1.163). Genes: ubiE (FHP88_05510, A0A558DTI4)
  a 2-methoxy-6-(all-trans-polyprenyl)benzene-1,4-diol + S-adenosyl-L-methionine = a 5-methoxy-2-methyl-3-(all-trans-polyprenyl)benzene-1,4-diol + S-adenosyl-L-homocysteine + H(+) [RHEA:28286]
  a 2-demethylmenaquinol + S-adenosyl-L-methionine = a menaquinol + S-adenosyl-L-homocysteine + H(+) [RHEA:42640]
Member: 4-hydroxy-3-polyprenylbenzoate decarboxylase (EC 4.1.1.98). Genes: ubiD (FHP88_05650, A0A557SHL3)
  a 4-hydroxy-3-(all-trans-polyprenyl)benzoate + H(+) = a 2-(all-trans-polyprenyl)phenol + CO2 [RHEA:41680]
Member: 3-demethylubiquinol 3-O-methyltransferase (EC 2.1.1.64); 2-polyprenyl-6-hydroxyphenol methylase (EC 2.1.1.222). Genes: ubiG (FHP88_11840, A0A557S8C1)
  a 3-demethylubiquinol + S-adenosyl-L-methionine = a ubiquinol + S-adenosyl-L-homocysteine + H(+) [RHEA:44380]
  a 3-(all-trans-polyprenyl)benzene-1,2-diol + S-adenosyl-L-methionine = a 2-methoxy-6-(all-trans-polyprenyl)phenol + S-adenosyl-L-homocysteine + H(+) [RHEA:31411]
Other members. Genes: ubiU (FHP88_06880, A0A557SFY9), ubiT (FHP88_06890, A0A557SG02), ubiB (FHP88_05500, A0A557SHL0), ubiJ (FHP88_05505, A0A557SHN4), ubiK (FHP88_06215, A0A557SHW9), ubiV (FHP88_06885, A0A558DK51), ubiM (FHP88_14060, A0A558DYF1)
